Organism: Aegilops tauschii
Source: MapMan bin assignment (PLAZA 5.0)

Genes assigned to this bin (3):
- AET3Gv20816600
- AET3Gv20830900
- AET6Gv20411300

MapMan bin: RNA biosynthesis > RNA polymerase II-dependent transcription > transcription co-activation > TAF module shared with SAGA/TFIId complexes > component TAF12
Identifier: 15.3.4.1.5
Parent bin: RNA biosynthesis > RNA polymerase II-dependent transcription > transcription co-activation > TAF module shared with SAGA/TFIId complexes
